Organism: Halobacterium jilantaiense. Proteins placed by automatic annotation (unreviewed entries).

Sub-pathway: (S)-malate from fumarate
Step 1 of 1: fumarate hydratase (EC 4.2.1.2). Genes: fumC (SAMN04487945_0217, A0A1I0MNQ2)
  (S)-malate = fumarate + H2O [RHEA:12460]

Sub-pathway: isocitrate from oxaloacetate
Step 1 of 2: citrate synthase (unknown stereospecificity) (EC 2.3.3.16); citrate (Si)-synthase (EC 2.3.3.1). Genes: SAMN04487945_2192 (A0A1I0Q283)
  oxaloacetate + acetyl-CoA + H2O = citrate + CoA + H(+) [RHEA:16845]

Sub-pathway: succinate from succinyl-CoA (ligase route)
Step 1 of 1: succinate--CoA ligase (ADP-forming) (EC 6.2.1.5); succinate--CoA ligase (GDP-forming) (EC 6.2.1.4). Genes: sucC (SAMN04487945_2783, A0A1I0QNR9), sucD (SAMN04487945_2782, A0A1I0QPZ2)
  succinate + ATP + CoA = succinyl-CoA + ADP + phosphate [RHEA:17661]
  GTP + succinate + CoA = succinyl-CoA + GDP + phosphate [RHEA:22120]

Pathway: tricarboxylic acid cycle (carbohydrate metabolism) in Halobacterium jilantaiense.
